Tricarboxylic acid cycle in Burkholderia territorii

Class: Carbohydrate metabolism. Proteins placed by automatic annotation (unreviewed entries).

Sub-pathway: succinate from succinyl-CoA (ligase route)
Step 1 of 1: succinate--CoA ligase (ADP-forming) (EC 6.2.1.5); succinate--CoA ligase (GDP-forming) (EC 6.2.1.4). Genes: sucC (WT27_14075, A0A104DTL6), sucD (WT27_14070, A0A106EKL1)
  succinate + ATP + CoA = succinyl-CoA + ADP + phosphate [RHEA:17661]
  GTP + succinate + CoA = succinyl-CoA + GDP + phosphate [RHEA:22120]

Sub-pathway: fumarate from succinate (eukaryal route)
Step 1 of 1: succinate dehydrogenase (EC 1.3.5.1). Genes: WT27_08200 (A0A103QW89)
  a quinone + succinate = fumarate + a quinol [RHEA:40523]

Sub-pathway: (S)-malate from fumarate
Step 1 of 1: fumarate hydratase (EC 4.2.1.2). Genes: fumC (WT27_18175, A0A105UWZ6)
  (S)-malate = fumarate + H2O [RHEA:12460]

Sub-pathway: oxaloacetate from (S)-malate (quinone route)
Step 1 of 1: malate dehydrogenase (quinone) (EC 1.1.5.4). Genes: mqo (WT27_14330, A0A105V1Q0)
  (S)-malate + a quinone = a quinol + oxaloacetate [RHEA:46012]

Sub-pathway: isocitrate from oxaloacetate
Step 1 of 2: citrate synthase (unknown stereospecificity) (EC 2.3.3.16); citrate (Si)-synthase (EC 2.3.3.1). Genes: gltA (WT27_08215, A0A105VBD2)
  oxaloacetate + acetyl-CoA + H2O = citrate + CoA + H(+) [RHEA:16845]
Step 1 of 2: citrate synthase (unknown stereospecificity) (EC 2.3.3.16); citrate (Si)-synthase (EC 2.3.3.1); 2-methylcitrate synthase (EC 2.3.3.5). Genes: WT27_01435 (A0A105V1H0)
  oxaloacetate + acetyl-CoA + H2O = citrate + CoA + H(+) [RHEA:16845]
  propanoyl-CoA + oxaloacetate + H2O = (2S,3S)-2-methylcitrate + CoA + H(+) [RHEA:23780]
Step 2 of 2: aconitate hydratase (EC 4.2.1.3); 2-methylisocitrate dehydratase (EC 4.2.1.99). Genes: WT27_15640 (A0A105V0R4), acnA (WT27_08160, A0A119ARS1)
  citrate = D-threo-isocitrate [RHEA:10336]
  (2S,3R)-3-hydroxybutane-1,2,3-tricarboxylate = 2-methyl-cis-aconitate + H2O [RHEA:17941]

Not placed at a step:
Other members. Genes: WT27_08195 (A0A106N2G6), WT27_07165 (A0A119DFS4)
